A KEGG organism pathway
Organism: Thermosynechococcus vestitus (Prokaryotes > Bacteria > Cyanobacteriota > Thermosynechococcus)
Projected from a reference pathway through KEGG orthologs, so not all of it need apply to this organism.

[Reactions]
  trans-3-Chloro-2-propene-1-ol => trans-3-Chloroallyl aldehyde. trans-3-Chloro-2-propene-1-ol + NAD+ <=> trans-3-Chloroallyl aldehyde + NADH + H+ (R05233, EC 1.1.1.1). Catalysed by acetaldehyde dehydrogenase / alcohol dehydrogenase: tlr0227.
  cis-3-Chloro-2-propene-1-ol => cis-3-Chloroallyl aldehyde. cis-3-Chloro-2-propene-1-ol + NAD+ <=> cis-3-Chloroallyl aldehyde + NADH + H+ (R05234, EC 1.1.1.1). Catalysed by acetaldehyde dehydrogenase / alcohol dehydrogenase: tlr0227.

This pathway is Chloroalkane and chloroalkene degradation - Thermosynechococcus vestitus.
KEGG pathway tel00625
Class: Metabolism > Xenobiotics biodegradation and metabolism
